Pathway: Folate biosynthesis - Bradyrhizobium genosp. P
KEGG pathway bgep00790
Organism: Bradyrhizobium genosp. P (Prokaryotes > Bacteria > Alphaproteobacteria > Bradyrhizobium)
Genes are placed on KEGG's reference pathway by orthology. The organism may not use every step.
Class: Metabolism > Metabolism of cofactors and vitamins

Tetrahydrofolate biosynthesis, GTP => THF (module M00126, complete in this genome):
1. GTP => Formamidopyrimidine nucleoside triphosphate. GTP + H2O <=> Formamidopyrimidine nucleoside triphosphate (R00428, EC 3.5.4.16). Catalysed by GTP cyclohydrolase IA: folE (ACP2YO_18410).
2. Formamidopyrimidine nucleoside triphosphate => 2,5-Diaminopyrimidine nucleoside triphosphate. Formamidopyrimidine nucleoside triphosphate + H2O <=> 2,5-Diaminopyrimidine nucleoside triphosphate + Formate (R05046, EC 3.5.4.16). Catalysed by GTP cyclohydrolase IA: folE.
3. 2,5-Diaminopyrimidine nucleoside triphosphate <=> 2,5-Diamino-6-(5'-triphosphoryl-3',4'-trihydroxy-2'-oxopentyl)-amino-4-oxopyrimidine (R05048, EC 3.5.4.16). Catalysed by GTP cyclohydrolase IA: folE.
4. 2,5-Diamino-6-(5'-triphosphoryl-3',4'-trihydroxy-2'-oxopentyl)-amino-4-oxopyrimidine => 7,8-Dihydroneopterin 3'-triphosphate. 7,8-Dihydroneopterin 3'-triphosphate + H2O <=> 2,5-Diamino-6-(5'-triphosphoryl-3',4'-trihydroxy-2'-oxopentyl)-amino-4-oxopyrimidine (R04639, EC 3.5.4.16). Catalysed by GTP cyclohydrolase IA: folE.
5. 7,8-Dihydroneopterin 3'-triphosphate => Dihydroneopterin phosphate. Reaction R04638. No gene is listed for this step.
6. Dihydroneopterin phosphate => 7,8-Dihydroneopterin. Reaction R04621. No gene is listed for this step.
- Alternative to steps 5-6: 7,8-Dihydroneopterin 3'-triphosphate => 7,8-Dihydroneopterin. 7,8-Dihydroneopterin 3'-triphosphate + 3 H2O <=> 7,8-Dihydroneopterin + 3 Orthophosphate (R04620, EC 3.1.3.1). Catalysed by alkaline phosphatase D: ACP2YO_01720, ACP2YO_35075.
7. 7,8-Dihydroneopterin => 6-(Hydroxymethyl)-7,8-dihydropterin. 7,8-Dihydroneopterin <=> Glycolaldehyde + 6-(Hydroxymethyl)-7,8-dihydropterin (R03504, EC 4.1.2.25). Catalysed by 7,8-dihydroneopterin aldolase/epimerase/oxygenase: folB (ACP2YO_31245), ACP2YO_42640.
8. 6-(Hydroxymethyl)-7,8-dihydropterin => 6-Hydroxymethyl-7,8-dihydropterin diphosphate. ATP + 6-(Hydroxymethyl)-7,8-dihydropterin <=> AMP + 6-Hydroxymethyl-7,8-dihydropterin diphosphate (R03503, EC 2.7.6.3). Catalysed by 2-amino-4-hydroxy-6-hydroxymethyldihydropteridine diphosphokinase: folK (ACP2YO_31250).
9. From the product of step 7: 6-(Hydroxymethyl)-7,8-dihydropterin => Dihydropteroate. 6-(Hydroxymethyl)-7,8-dihydropterin + 4-Aminobenzoate <=> Dihydropteroate + H2O (R03066, EC 2.5.1.15). Catalysed by dihydropteroate synthase: folP (ACP2YO_31240).
10. From the product of step 8: 6-Hydroxymethyl-7,8-dihydropterin diphosphate => Dihydropteroate. 6-Hydroxymethyl-7,8-dihydropterin diphosphate + 4-Aminobenzoate <=> Diphosphate + Dihydropteroate (R03067, EC 2.5.1.15). Catalysed by dihydropteroate synthase: folP.
11. Dihydropteroate => Dihydrofolate. ATP + Dihydropteroate + L-Glutamate <=> ADP + Orthophosphate + Dihydrofolate (R02237, EC 6.3.2.12, 6.3.2.17). Catalysed by dihydrofolate synthase / folylpolyglutamate synthase: ACP2YO_00480.
12. Dihydrofolate <=> Tetrahydrofolate. Tetrahydrofolate + NAD+ <=> Dihydrofolate + NADH + H+ (R00936, EC 1.5.1.3). Catalysed by dihydrofolate reductase: ACP2YO_37715. Alternatively: Tetrahydrofolate + NADP+ <=> Dihydrofolate + NADPH + H+ (R00939, EC 1.5.1.3). Catalysed by dihydrofolate reductase: ACP2YO_37715.

PreQ1 biosynthesis, GTP => 7-Aminomethyl-7-deazaguanine (module M00988, complete in this genome):
1. GTP => Formamidopyrimidine nucleoside triphosphate. Reaction R00428 (folE), as in step 1 of module M00126.
2. Formamidopyrimidine nucleoside triphosphate => 2,5-Diaminopyrimidine nucleoside triphosphate. Reaction R05046 (folE), as in step 2 of module M00126.
3. 2,5-Diaminopyrimidine nucleoside triphosphate => 2,5-Diamino-6-(5'-triphosphoryl-3',4'-trihydroxy-2'-oxopentyl)-amino-4-oxopyrimidine. Reaction R05048 (folE), as in step 3 of module M00126.
4. 2,5-Diamino-6-(5'-triphosphoryl-3',4'-trihydroxy-2'-oxopentyl)-amino-4-oxopyrimidine => 7,8-Dihydroneopterin 3'-triphosphate. Reaction R04639 (folE), as in step 4 of module M00126.
5. 7,8-Dihydroneopterin 3'-triphosphate => 6-Carboxy-5,6,7,8-tetrahydropterin. 7,8-Dihydroneopterin 3'-triphosphate + H2O <=> 6-Carboxy-5,6,7,8-tetrahydropterin + Acetaldehyde + Triphosphate (R09959, EC 4.1.2.50). Catalysed by 6-pyruvoyltetrahydropterin/6-carboxytetrahydropterin synthase: ACP2YO_10970.
6. 6-Carboxy-5,6,7,8-tetrahydropterin => 7-Carboxy-7-carbaguanine. 6-Carboxy-5,6,7,8-tetrahydropterin <=> 7-Carboxy-7-carbaguanine + Ammonia (R10002, EC 4.3.99.3). Catalysed by 7-carboxy-7-deazaguanine synthase: queE (ACP2YO_10975).
7. 7-Carboxy-7-carbaguanine => 7-Cyano-7-carbaguanine. 2 ATP + Ammonia + 7-Carboxy-7-carbaguanine <=> 2 AMP + 2 Diphosphate + 7-Cyano-7-carbaguanine (R09978, EC 6.3.4.20). Catalysed by 7-cyano-7-deazaguanine synthase: queC (ACP2YO_24685).
8. 7-Cyano-7-carbaguanine => 7-Aminomethyl-7-carbaguanine. 7-Aminomethyl-7-carbaguanine + 2 NADP+ <=> 7-Cyano-7-carbaguanine + 2 NADPH + 2 H+ (R07605, EC 1.7.1.13). Catalysed by 7-cyano-7-deazaguanine reductase: queF (ACP2YO_23515).

Molybdenum cofactor biosynthesis, GTP => molybdenum cofactor (module M00880, complete in this genome):
1. GTP => (8S)-3',8-Cyclo-7,8-dihydroguanosine 5'-triphosphate. GTP + S-Adenosyl-L-methionine + Reduced acceptor <=> (8S)-3',8-Cyclo-7,8-dihydroguanosine 5'-triphosphate + 5'-Deoxyadenosine + L-Methionine + Acceptor (R09394, EC 4.1.99.22). Catalysed by GTP 3',8-cyclase: moaA (ACP2YO_28405), moaA (ACP2YO_42360).
2. (8S)-3',8-Cyclo-7,8-dihydroguanosine 5'-triphosphate => Precursor Z. (8S)-3',8-Cyclo-7,8-dihydroguanosine 5'-triphosphate + H2O <=> Precursor Z + Diphosphate (R11372, EC 4.6.1.17). Catalysed by cyclic pyranopterin monophosphate synthase: moaC (ACP2YO_23430).
3. Precursor Z => Molybdopterin. Precursor Z + 2 Thiocarboxy-[sulfur-carrier protein] <=> Molybdopterin + 2 Sulfur-carrier protein (R09395, EC 2.8.1.12). Catalysed by molybdopterin synthase catalytic subunit: ACP2YO_40415.
4. Molybdopterin => Adenylated molybdopterin. ATP + Molybdopterin <=> Diphosphate + Adenylated molybdopterin (R09726, EC 2.7.7.75). Catalysed by molybdopterin adenylyltransferase: moaB (ACP2YO_11105).
5. Adenylated molybdopterin => Molybdoenzyme molybdenum cofactor. Adenylated molybdopterin + Molybdate <=> Molybdoenzyme molybdenum cofactor + AMP + H2O (R09735, EC 2.10.1.1). Catalysed by molybdopterin molybdotransferase: glp (ACP2YO_23295), glp (ACP2YO_28645), glp (ACP2YO_29150).

Further reactions:
- GTP => 2,5-Diamino-6-(5-phospho-D-ribosylamino)pyrimidin-4(3H)-one. GTP + 4 H2O <=> Formate + 2,5-Diamino-6-(5-phospho-D-ribosylamino)pyrimidin-4(3H)-one + 2 Orthophosphate (R00425, EC 3.5.4.25). Catalysed by 3,4-dihydroxy 2-butanone 4-phosphate synthase / GTP cyclohydrolase II: ribB (ACP2YO_35050).
- 7,8-Dihydroneopterin 3'-triphosphate => 6-Pyruvoyltetrahydropterin. 7,8-Dihydroneopterin 3'-triphosphate <=> 6-Pyruvoyltetrahydropterin + Triphosphate (R04286, EC 4.2.3.12). Catalysed by 6-pyruvoyltetrahydropterin/6-carboxytetrahydropterin synthase: ACP2YO_10970.
- 7,8-Dihydroneopterin => 7,8-Dihydroxanthopterin. 7,8-Dihydroneopterin + Oxygen <=> 7,8-Dihydroxanthopterin + Formate + Glycolaldehyde (R11037, EC 1.13.11.81). Catalysed by 7,8-dihydroneopterin aldolase/epimerase/oxygenase: folB, ACP2YO_42640.
- 7,8-Dihydroneopterin <=> 7,8-Dihydromonapterin (R11073, EC 5.1.99.8). Catalysed by 7,8-dihydroneopterin aldolase/epimerase/oxygenase: folB, ACP2YO_42640.
- Dihydrofolate <=> Folate. Dihydrofolate + NAD+ <=> Folate + NADH + H+ (R02235, EC 1.5.1.3). Catalysed by dihydrofolate reductase: ACP2YO_37715.
- Folate => Tetrahydrofolate. Tetrahydrofolate + 2 NAD+ <=> Folate + 2 NADH + 2 H+ (R00937, EC 1.5.1.3). Catalysed by dihydrofolate reductase: ACP2YO_37715.
- Tetrahydrofolate <=> THF-L-glutamate. ATP + Tetrahydrofolate + L-Glutamate <=> ADP + Orthophosphate + THF-L-glutamate (R00942, EC 6.3.2.17). Catalysed by dihydrofolate synthase / folylpolyglutamate synthase: ACP2YO_00480.
- Folate => Tetrahydrofolate. Tetrahydrofolate + 2 NADP+ <=> Folate + 2 NADPH + 2 H+ (R00940, EC 1.5.1.3). Catalysed by dihydrofolate reductase: ACP2YO_37715.
- Dihydrofolate <=> Folate. Dihydrofolate + NADP+ <=> Folate + NADPH + H+ (R02236, EC 1.5.1.3). Catalysed by dihydrofolate reductase: ACP2YO_37715.
- 4a-Hydroxytetrahydrobiopterin => Dihydrobiopterin. 4a-Hydroxytetrahydrobiopterin <=> Dihydrobiopterin + H2O (R04734, EC 4.2.1.96). Catalysed by 4a-hydroxytetrahydrobiopterin dehydratase: ACP2YO_01730, ACP2YO_34225.
- 7,8-Dihydrobiopterin => Tetrahydrobiopterin. Tetrahydrobiopterin + NADP+ <=> 7,8-Dihydrobiopterin + NADPH + H+ (R11765, EC 1.5.1.3). Catalysed by dihydrofolate reductase: ACP2YO_37715.
- Molybdoenzyme molybdenum cofactor => Guanylyl molybdenum cofactor. Molybdoenzyme molybdenum cofactor + GTP <=> Guanylyl molybdenum cofactor + Diphosphate (R11581, EC 2.7.7.77). Catalysed by molybdenum cofactor guanylyltransferase: mobA (ACP2YO_29165).
- Chorismate => 4-Amino-4-deoxychorismate. Chorismate + L-Glutamine <=> 4-Amino-4-deoxychorismate + L-Glutamate (R01716, EC 2.6.1.85). Catalysed by para-aminobenzoate synthetase component II: ACP2YO_12945.
- THF-polyglutamate <=> THF-polyglutamate. ATP + THF-polyglutamate(n) + L-Glutamate <=> ADP + Orthophosphate + THF-polyglutamate(n+1) (R04241, EC 6.3.2.17). Catalysed by dihydrofolate synthase / folylpolyglutamate synthase: ACP2YO_00480.

Modules complete in this genome:
- Tetrahydrofolate biosynthesis, GTP => THF (M00126)
- Molybdenum cofactor biosynthesis, GTP => molybdenum cofactor (M00880)
- PreQ1 biosynthesis, GTP => 7-Aminomethyl-7-deazaguanine (M00988)
